Organism: Lactuca sativa
Source: MapMan bin assignment (PLAZA 5.0)

Prolyl hydroxylase (12):
Lsat_1_v5_gn_2_75420, Lsat_1_v5_gn_8_128101, Lsat_1_v5_gn_3_110980, Lsat_1_v5_gn_2_90540, Lsat_1_v5_gn_0_15921, Lsat_1_v5_gn_3_71581, Lsat_1_v5_gn_4_143641, Lsat_1_v5_gn_4_161901, Lsat_1_v5_gn_2_132700, Lsat_1_v5_gn_5_51901, Lsat_1_v5_gn_0_15941, Lsat_1_v5_gn_2_6741

MapMan bin: Protein modification > hydroxylation
Identifier: 18.9
Parent bin: Protein modification
Child terms with annotated genes: Protein modification > hydroxylation > prolyl hydroxylase (12)
